# Carbohydrate-Binding Module family CBM82

CAZy family.
Activities in Family: The boundaries, structure and starch-binding function of the CBM82 module of Eubacterium rectale Amy13K have been reported by Cockburn and coworkers in Molec. Microbiol. (2017) (PMID=29139580)